# Cytoskeleton organisation > plastid movement > actin stability co-factor (PMIR)

Organism: Zea mays
Source: MapMan bin assignment (PLAZA 5.0)

Genes assigned to this bin (3):
- LOC103636230 (Protein PLASTID MOVEMENT IMPAIRED 1-RELATED 1)
- LOC103651267 (Protein PLASTID MOVEMENT IMPAIRED 1-RELATED 1)
- LOC103651675 (Protein PLASTID MOVEMENT IMPAIRED 1-RELATED 1)

Identifier: 20.5.5
Parent bin: Cytoskeleton organisation > plastid movement
